Reactions with no subsystem in Lelliottia amnigena (part 2 of 5)
Subsystem of Lelliottia_amnigena_S37_bc37__testmultiplegenomes_RAST_fbamodel_SEED_model (TheMEMOLab/SalmonMicrobialGenomeAtlas_SMGA), a genome-scale metabolic model of Lelliottia amnigena. It holds 379 reactions and 460 genes.

49. L-methionine-S-oxide reductase (rxn08918_c0), EC 1.8.4.5
   trdrd + L-Methionine Sulfoxide <-> H2O + L-Methionine + trdox  (cytosol_0)
   Genes: Lelliottia_amnigena_S37_bc37__testmultiplegenomes.RAST.CDS.1423 or Lelliottia_amnigena_S37_bc37__testmultiplegenomes.RAST.CDS.1424

50. L methionine thioredoxin disulfide S oxidoreductase L methionine R S oxide forming (rxn07439_c0), EC 1.8.4.14
   H2O + L-Methionine + trdox <-> trdrd + L-Methionine (R)-S-oxide  (cytosol_0)
   Genes: Lelliottia_amnigena_S37_bc37__testmultiplegenomes.RAST.CDS.4350

51. O3 acetyl L serine thiosulfate 2 amino 2 carboxyethyltransferase reducing L cysteine forming (rxn05733_c0), EC 2.5.1.47, 2.5.1.49
   H2S2O3 + O-Acetyl-L-serine + trdrd -> Acetate + H+ + Sulfite + L-Cysteine + trdox  (cytosol_0)
   Genes: Lelliottia_amnigena_S37_bc37__testmultiplegenomes.RAST.CDS.5163 or Lelliottia_amnigena_S37_bc37__testmultiplegenomes.RAST.CDS.5164

52. peptide-methionine:thioredoxin-disulfide S-oxidoreductase (rxn07438_c0), EC 1.8.4.12
   H2O + trdox + Peptide-L-methionine <-> trdrd + Peptide-L-methionine (R)-S-oxide  (cytosol_0)
   Genes: Lelliottia_amnigena_S37_bc37__testmultiplegenomes.RAST.CDS.2876 or Lelliottia_amnigena_S37_bc37__testmultiplegenomes.RAST.CDS.2877

53. AMP sulfite thioredoxin disulfide oxidoreductaseadenosine 5 phosphosulfate forming (rxn05256_c0), EC 1.8.4.10
   APS + trdrd -> AMP + H+ + Sulfite + trdox  (cytosol_0)
   Genes: Lelliottia_amnigena_S37_bc37__testmultiplegenomes.RAST.CDS.5696 or Lelliottia_amnigena_S37_bc37__testmultiplegenomes.RAST.CDS.5697

54. hydrogen peroxide reductase (thioredoxin) (rxn09296_c0), EC 1.11.1.-
   H2O2 + trdrd -> 2 H2O + trdox  (cytosol_0)
   Genes: Lelliottia_amnigena_S37_bc37__testmultiplegenomes.RAST.CDS.5213

55. aminopeptidase (rxn12635_c0), EC 3.4.13.18
   H2O + Gly-Met <-> Glycine + L-Methionine  (cytosol_0)
   Genes: (Lelliottia_amnigena_S37_bc37__testmultiplegenomes.RAST.CDS.600 or Lelliottia_amnigena_S37_bc37__testmultiplegenomes.RAST.CDS.6656) or (Lelliottia_amnigena_S37_bc37__testmultiplegenomes.RAST.CDS.6422 or Lelliottia_amnigena_S37_bc37__testmultiplegenomes.RAST.CDS.6423 or Lelliottia_amnigena_S37_bc37__testmultiplegenomes.RAST.CDS.6421) or (Lelliottia_amnigena_S37_bc37__testmultiplegenomes.RAST.CDS.6592 or Lelliottia_amnigena_S37_bc37__testmultiplegenomes.RAST.CDS.6593 or Lelliottia_amnigena_S37_bc37__testmultiplegenomes.RAST.CDS.6594) or (Lelliottia_amnigena_S37_bc37__testmultiplegenomes.RAST.CDS.5230 or Lelliottia_amnigena_S37_bc37__testmultiplegenomes.RAST.CDS.5227 or Lelliottia_amnigena_S37_bc37__testmultiplegenomes.RAST.CDS.2548 or Lelliottia_amnigena_S37_bc37__testmultiplegenomes.RAST.CDS.5229 or Lelliottia_amnigena_S37_bc37__testmultiplegenomes.RAST.CDS.2547 or Lelliottia_amnigena_S37_bc37__testmultiplegenomes.RAST.CDS.5226 or Lelliottia_amnigena_S37_bc37__testmultiplegenomes.RAST.CDS.2549 or Lelliottia_amnigena_S37_bc37__testmultiplegenomes.RAST.CDS.5228) or (Lelliottia_amnigena_S37_bc37__testmultiplegenomes.RAST.CDS.6422 or Lelliottia_amnigena_S37_bc37__testmultiplegenomes.RAST.CDS.6423 or Lelliottia_amnigena_S37_bc37__testmultiplegenomes.RAST.CDS.6421) or Lelliottia_amnigena_S37_bc37__testmultiplegenomes.RAST.CDS.5320

56. Gly-Leu aminopeptidase (rxn12845_c0), EC 3.4.11.2
   H2O + Gly-Leu <-> Glycine + L-Leucine  (cytosol_0)
   Genes: (Lelliottia_amnigena_S37_bc37__testmultiplegenomes.RAST.CDS.600 or Lelliottia_amnigena_S37_bc37__testmultiplegenomes.RAST.CDS.6656) or (Lelliottia_amnigena_S37_bc37__testmultiplegenomes.RAST.CDS.6422 or Lelliottia_amnigena_S37_bc37__testmultiplegenomes.RAST.CDS.6423 or Lelliottia_amnigena_S37_bc37__testmultiplegenomes.RAST.CDS.6421) or (Lelliottia_amnigena_S37_bc37__testmultiplegenomes.RAST.CDS.6594 or Lelliottia_amnigena_S37_bc37__testmultiplegenomes.RAST.CDS.6593 or Lelliottia_amnigena_S37_bc37__testmultiplegenomes.RAST.CDS.6592) or (Lelliottia_amnigena_S37_bc37__testmultiplegenomes.RAST.CDS.2547 or Lelliottia_amnigena_S37_bc37__testmultiplegenomes.RAST.CDS.5229 or Lelliottia_amnigena_S37_bc37__testmultiplegenomes.RAST.CDS.2548 or Lelliottia_amnigena_S37_bc37__testmultiplegenomes.RAST.CDS.5230 or Lelliottia_amnigena_S37_bc37__testmultiplegenomes.RAST.CDS.5227 or Lelliottia_amnigena_S37_bc37__testmultiplegenomes.RAST.CDS.5228 or Lelliottia_amnigena_S37_bc37__testmultiplegenomes.RAST.CDS.2549 or Lelliottia_amnigena_S37_bc37__testmultiplegenomes.RAST.CDS.5226) or (Lelliottia_amnigena_S37_bc37__testmultiplegenomes.RAST.CDS.6421 or Lelliottia_amnigena_S37_bc37__testmultiplegenomes.RAST.CDS.6423 or Lelliottia_amnigena_S37_bc37__testmultiplegenomes.RAST.CDS.6422) or Lelliottia_amnigena_S37_bc37__testmultiplegenomes.RAST.CDS.5320

57. methionyl aminopeptidase (rxn12645_c0)
   H2O + gly-asn-L <-> Glycine + L-Asparagine  (cytosol_0)
   Genes: (Lelliottia_amnigena_S37_bc37__testmultiplegenomes.RAST.CDS.600 or Lelliottia_amnigena_S37_bc37__testmultiplegenomes.RAST.CDS.6656) or (Lelliottia_amnigena_S37_bc37__testmultiplegenomes.RAST.CDS.6422 or Lelliottia_amnigena_S37_bc37__testmultiplegenomes.RAST.CDS.6423 or Lelliottia_amnigena_S37_bc37__testmultiplegenomes.RAST.CDS.6421) or (Lelliottia_amnigena_S37_bc37__testmultiplegenomes.RAST.CDS.6594 or Lelliottia_amnigena_S37_bc37__testmultiplegenomes.RAST.CDS.6593 or Lelliottia_amnigena_S37_bc37__testmultiplegenomes.RAST.CDS.6592) or (Lelliottia_amnigena_S37_bc37__testmultiplegenomes.RAST.CDS.2549 or Lelliottia_amnigena_S37_bc37__testmultiplegenomes.RAST.CDS.5228 or Lelliottia_amnigena_S37_bc37__testmultiplegenomes.RAST.CDS.5226 or Lelliottia_amnigena_S37_bc37__testmultiplegenomes.RAST.CDS.5229 or Lelliottia_amnigena_S37_bc37__testmultiplegenomes.RAST.CDS.2547 or Lelliottia_amnigena_S37_bc37__testmultiplegenomes.RAST.CDS.5230 or Lelliottia_amnigena_S37_bc37__testmultiplegenomes.RAST.CDS.5227 or Lelliottia_amnigena_S37_bc37__testmultiplegenomes.RAST.CDS.2548) or (Lelliottia_amnigena_S37_bc37__testmultiplegenomes.RAST.CDS.6423 or Lelliottia_amnigena_S37_bc37__testmultiplegenomes.RAST.CDS.6422 or Lelliottia_amnigena_S37_bc37__testmultiplegenomes.RAST.CDS.6421) or Lelliottia_amnigena_S37_bc37__testmultiplegenomes.RAST.CDS.5320

58. quinone reductase (rxn08976_c0), EC 1.6.5.2, 1.6.5.3
   NADH + H+ + 2-Demethylmenaquinone 8 -> NAD + 2-Demethylmenaquinol 8  (cytosol_0)
   Genes: Lelliottia_amnigena_S37_bc37__testmultiplegenomes.RAST.CDS.3766

59. Trimethylamine N-oxide reductase (demethylmenaquinol 8) (rxn09315_c0)
   H+ + (CH3)3NO + 2-Demethylmenaquinol 8 <-> H2O + (CH3)3N + 2-Demethylmenaquinone 8  (cytosol_0)
   Genes: (Lelliottia_amnigena_S37_bc37__testmultiplegenomes.RAST.CDS.6539 or Lelliottia_amnigena_S37_bc37__testmultiplegenomes.RAST.CDS.6540 or Lelliottia_amnigena_S37_bc37__testmultiplegenomes.RAST.CDS.6538 or Lelliottia_amnigena_S37_bc37__testmultiplegenomes.RAST.CDS.6541) or Lelliottia_amnigena_S37_bc37__testmultiplegenomes.RAST.CDS.6543 or Lelliottia_amnigena_S37_bc37__testmultiplegenomes.RAST.CDS.6542

60. Dimethyl sulfoxide reductase (Demethylmenaquinol 8) (rxn08356_c0)
   DMSO + 2-Demethylmenaquinol 8 <-> H2O + Methyl sulfide + 2-Demethylmenaquinone 8  (cytosol_0)
   Genes: (Lelliottia_amnigena_S37_bc37__testmultiplegenomes.RAST.CDS.6540 or Lelliottia_amnigena_S37_bc37__testmultiplegenomes.RAST.CDS.6539 or Lelliottia_amnigena_S37_bc37__testmultiplegenomes.RAST.CDS.6538 or Lelliottia_amnigena_S37_bc37__testmultiplegenomes.RAST.CDS.6541) or Lelliottia_amnigena_S37_bc37__testmultiplegenomes.RAST.CDS.6543 or Lelliottia_amnigena_S37_bc37__testmultiplegenomes.RAST.CDS.6542

61. Dimethyl sulfoxide reductase (Menaquinol 8) (rxn08354_c0)
   DMSO + Menaquinol 8 <-> H2O + Methyl sulfide + Menaquinone 8  (cytosol_0)
   Genes: (Lelliottia_amnigena_S37_bc37__testmultiplegenomes.RAST.CDS.6538 or Lelliottia_amnigena_S37_bc37__testmultiplegenomes.RAST.CDS.6540 or Lelliottia_amnigena_S37_bc37__testmultiplegenomes.RAST.CDS.6539 or Lelliottia_amnigena_S37_bc37__testmultiplegenomes.RAST.CDS.6541) or Lelliottia_amnigena_S37_bc37__testmultiplegenomes.RAST.CDS.6543 or Lelliottia_amnigena_S37_bc37__testmultiplegenomes.RAST.CDS.6542

62. NADH dehydrogenase (menaquinone-8 & 0 protons) (rxn08971_c0), EC 1.6.5.3
   NADH + H+ + Menaquinone 8 -> NAD + Menaquinol 8  (cytosol_0)
   Genes: Lelliottia_amnigena_S37_bc37__testmultiplegenomes.RAST.CDS.3766

63. Malate dehydrogenase (menaquinone 8 as acceptor) (rxn08901_c0), EC 1.1.99.16
   L-Malate + Menaquinone 8 -> Oxaloacetate + Menaquinol 8  (cytosol_0)
   Genes: Lelliottia_amnigena_S37_bc37__testmultiplegenomes.RAST.CDS.4986

64. L-Lactate dehydrogenase (menaquinone) (rxn08793_c0), EC 1.1.2.3
   L-Lactate + Menaquinone 8 -> Pyruvate + Menaquinol 8  (cytosol_0)
   Genes: (Lelliottia_amnigena_S37_bc37__testmultiplegenomes.RAST.CDS.3572 or Lelliottia_amnigena_S37_bc37__testmultiplegenomes.RAST.CDS.3573) or Lelliottia_amnigena_S37_bc37__testmultiplegenomes.RAST.CDS.1483

65. dihydroorotic acid (menaquinone-8) (rxn08336_c0), EC 1.3.3.1
   S-Dihydroorotate + Menaquinone 8 -> Orotate + Menaquinol 8  (cytosol_0)
   Genes: Lelliottia_amnigena_S37_bc37__testmultiplegenomes.RAST.CDS.6605 or Lelliottia_amnigena_S37_bc37__testmultiplegenomes.RAST.CDS.6606

66. isopentadecanoyl-CDPdiacylglycerol:sn-glycerol-3-phosphate 3-phosphatidyltransferase (rxn10262_c0), EC 2.7.8.5
   Glycerol-3-phosphate + CDP-1,2-diisopentadecanoylglycerol <-> CMP + Diisopentadecanoylphosphatidylglycerophosphate  (cytosol_0)
   Genes: Lelliottia_amnigena_S37_bc37__testmultiplegenomes.RAST.CDS.4495 or Lelliottia_amnigena_S37_bc37__testmultiplegenomes.RAST.CDS.4494

67. isopentadecanoyl-Phosphatidylglycerophosphate phosphohydrolase (rxn10268_c0), EC 3.1.3.27
   H2O + Diisopentadecanoylphosphatidylglycerophosphate -> Phosphate + H+ + Diisopentadecanoylphosphatidylglycerol  (cytosol_0)
   Genes: Lelliottia_amnigena_S37_bc37__testmultiplegenomes.RAST.CDS.4029

68. anteisopentadecanoyl-glycerol-3-phosphate O-acyltransferase (rxn10209_c0), EC 2.3.1.15
   Glycerol-3-phosphate + fa4coa -> CoA + 1-anteisopentadecanoyl-sn-glycerol 3-phosphate  (cytosol_0)
   Genes: Lelliottia_amnigena_S37_bc37__testmultiplegenomes.RAST.CDS.1321

69. isoheptadecanoyl-glycerol-3-phosphate O-acyltransferase (rxn10205_c0), EC 2.3.1.15
   Glycerol-3-phosphate + fa11coa -> CoA + 1-isoheptadecanoyl-sn-glycerol 3-phosphate  (cytosol_0)
   Genes: Lelliottia_amnigena_S37_bc37__testmultiplegenomes.RAST.CDS.1321

70. Lysophospholipase L2 (2-acylglycerophosphotidate, n-C12:0) (rxn08817_c0), EC 3.1.1.5
   H2O + 2-dodecanoyl-sn-glycerol 3-phosphate <-> 2 H+ + Glycerol-3-phosphate + ddca  (cytosol_0)
   Genes: Lelliottia_amnigena_S37_bc37__testmultiplegenomes.RAST.CDS.1969 or Lelliottia_amnigena_S37_bc37__testmultiplegenomes.RAST.CDS.1970 or Lelliottia_amnigena_S37_bc37__testmultiplegenomes.RAST.CDS.1968

71. Lysophospholipase L1 (2-acylglycerophosphotidate, n-C12:0) (periplasm) (rxn08796_c0), EC 3.1.1.5
   H2O + 1-dodecanoyl-sn-glycerol 3-phosphate <-> H+ + Glycerol-3-phosphate + ddca  (cytosol_0)
   Genes: Lelliottia_amnigena_S37_bc37__testmultiplegenomes.RAST.CDS.1970 or Lelliottia_amnigena_S37_bc37__testmultiplegenomes.RAST.CDS.1969 or Lelliottia_amnigena_S37_bc37__testmultiplegenomes.RAST.CDS.1968

72. Lysophospholipase L2 (2-acylglycerophosphotidate, n-C18:1) (rxn08823_c0), EC 3.1.1.5
   H2O + 2-octadec-11-enoyl-sn-glycerol 3-phosphate <-> 2 H+ + Glycerol-3-phosphate + octadecenoate  (cytosol_0)
   Genes: Lelliottia_amnigena_S37_bc37__testmultiplegenomes.RAST.CDS.1970 or Lelliottia_amnigena_S37_bc37__testmultiplegenomes.RAST.CDS.1969 or Lelliottia_amnigena_S37_bc37__testmultiplegenomes.RAST.CDS.1968

73. Lysophospholipase L1 (2-acylglycerophosphotidate, n-C18:1) (periplasm) (rxn08802_c0), EC 3.1.1.5
   H2O + 1-octadec-11-enoyl-sn-glycerol 3-phosphate <-> 2 H+ + Glycerol-3-phosphate + octadecenoate  (cytosol_0)
   Genes: Lelliottia_amnigena_S37_bc37__testmultiplegenomes.RAST.CDS.1969 or Lelliottia_amnigena_S37_bc37__testmultiplegenomes.RAST.CDS.1970 or Lelliottia_amnigena_S37_bc37__testmultiplegenomes.RAST.CDS.1968

74. anteisopentadecanoyl-CDPdiacylglycerol:sn-glycerol-3-phosphate 3-phosphatidyltransferase (rxn10263_c0), EC 2.7.8.5
   Glycerol-3-phosphate + CDP-1,2-dianteisopentadecanoylglycerol <-> CMP + Dianteisopentadecanoylphosphatidylglycerophosphate  (cytosol_0)
   Genes: Lelliottia_amnigena_S37_bc37__testmultiplegenomes.RAST.CDS.4494 or Lelliottia_amnigena_S37_bc37__testmultiplegenomes.RAST.CDS.4495

75. anteisopentadecanoyl-Phosphatidylglycerophosphate phosphohydrolase (rxn10269_c0), EC 3.1.3.27
   H2O + Dianteisopentadecanoylphosphatidylglycerophosphate -> Phosphate + H+ + Dianteisopentadecanoylphosphatidylglycerol  (cytosol_0)
   Genes: Lelliottia_amnigena_S37_bc37__testmultiplegenomes.RAST.CDS.4029

76. glycerol-3-phosphate acyltransferase (C18:0) (rxn08551_c0), EC 2.3.1.15
   H+ + Glycerol-3-phosphate + Octadecanoyl-ACP -> ACP + 1-octadecanoyl-sn-glycerol 3-phosphate  (cytosol_0)
   Genes: Lelliottia_amnigena_S37_bc37__testmultiplegenomes.RAST.CDS.1321

77. stearyl-ACP:[acyl-carrier-protein] transferase (rxn05459_c0), EC 2.3.1.3
   CoA + H+ + Octodecanoyl-ACP <-> strcoa + ACP  (cytosol_0)
   Genes: Lelliottia_amnigena_S37_bc37__testmultiplegenomes.RAST.CDS.6805 or Lelliottia_amnigena_S37_bc37__testmultiplegenomes.RAST.CDS.6806 or Lelliottia_amnigena_S37_bc37__testmultiplegenomes.RAST.CDS.2344

78. acyl-[acyl-carrier-protein] synthetase  (n-C16:1) (rxn08017_c0), EC 6.2.1.20
   ATP + ACP + hexadecenoate -> PPi + AMP + 2 H+ + Hexadecenoyl-ACP  (cytosol_0)
   Genes: (Lelliottia_amnigena_S37_bc37__testmultiplegenomes.RAST.CDS.5777 or Lelliottia_amnigena_S37_bc37__testmultiplegenomes.RAST.CDS.5778) or Lelliottia_amnigena_S37_bc37__testmultiplegenomes.RAST.CDS.6808 or (Lelliottia_amnigena_S37_bc37__testmultiplegenomes.RAST.CDS.5777 or Lelliottia_amnigena_S37_bc37__testmultiplegenomes.RAST.CDS.5778)

79. glycerol-3-phosphate acyltransferase (C16:1) (rxn08550_c0), EC 2.3.1.15
   2 H+ + Glycerol-3-phosphate + Hexadecenoyl-ACP -> ACP + 1-hexadec-9-enoyl-sn-glycerol 3-phosphate  (cytosol_0)
   Genes: Lelliottia_amnigena_S37_bc37__testmultiplegenomes.RAST.CDS.1321

80. palmitate acyl carrier protein ligase (rxn08016_c0), EC 6.2.1.20
   ATP + Palmitate + ACP -> PPi + AMP + 2 H+ + Palmitoyl-ACP  (cytosol_0)
   Genes: (Lelliottia_amnigena_S37_bc37__testmultiplegenomes.RAST.CDS.5778 or Lelliottia_amnigena_S37_bc37__testmultiplegenomes.RAST.CDS.5777) or (Lelliottia_amnigena_S37_bc37__testmultiplegenomes.RAST.CDS.5777 or Lelliottia_amnigena_S37_bc37__testmultiplegenomes.RAST.CDS.5778)

81. glycerol-3-phosphate acyltransferase (C16:0) (rxn08549_c0), EC 2.3.1.15
   2 H+ + Glycerol-3-phosphate + Palmitoyl-ACP -> ACP + 1-hexadecanoyl-sn-glycerol 3-phosphate  (cytosol_0)
   Genes: Lelliottia_amnigena_S37_bc37__testmultiplegenomes.RAST.CDS.1321 or Lelliottia_amnigena_S37_bc37__testmultiplegenomes.RAST.CDS.6808

82. acyl-[acyl-carrier-protein] synthetase  (n-C8:0) (rxn08022_c0), EC 6.2.1.20, 6.2.1.47
   ATP + octanoate + ACP -> PPi + AMP + H+ + Octanoyl-ACP  (cytosol_0)
   Genes: (Lelliottia_amnigena_S37_bc37__testmultiplegenomes.RAST.CDS.5777 or Lelliottia_amnigena_S37_bc37__testmultiplegenomes.RAST.CDS.5778) or (Lelliottia_amnigena_S37_bc37__testmultiplegenomes.RAST.CDS.5778 or Lelliottia_amnigena_S37_bc37__testmultiplegenomes.RAST.CDS.5777)

83. laurate acyl carrier protein ligase (rxn08020_c0), EC 6.2.1.20
   ATP + ddca + ACP -> PPi + AMP + H+ + Dodecanoyl-ACP  (cytosol_0)
   Genes: Lelliottia_amnigena_S37_bc37__testmultiplegenomes.RAST.CDS.6808 or (Lelliottia_amnigena_S37_bc37__testmultiplegenomes.RAST.CDS.5777 or Lelliottia_amnigena_S37_bc37__testmultiplegenomes.RAST.CDS.5778) or (Lelliottia_amnigena_S37_bc37__testmultiplegenomes.RAST.CDS.5777 or Lelliottia_amnigena_S37_bc37__testmultiplegenomes.RAST.CDS.5778)

84. glycerol-3-phosphate acyltransferase (C12:0) (rxn08546_c0), EC 2.3.1.15
   Glycerol-3-phosphate + Dodecanoyl-ACP -> ACP + 1-dodecanoyl-sn-glycerol 3-phosphate  (cytosol_0)
   Genes: Lelliottia_amnigena_S37_bc37__testmultiplegenomes.RAST.CDS.1321 or Lelliottia_amnigena_S37_bc37__testmultiplegenomes.RAST.CDS.6808

85. acyl-[acyl-carrier-protein] synthetase  (n-C14:1) (rxn08015_c0), EC 6.2.1.20
   ATP + ACP + tetradecenoate -> PPi + AMP + 2 H+ + Tetradecenoyl-ACP  (cytosol_0)
   Genes: Lelliottia_amnigena_S37_bc37__testmultiplegenomes.RAST.CDS.6808

86. glycerol-3-phosphate acyltransferase (C14:1) (rxn08548_c0), EC 2.3.1.15
   2 H+ + Glycerol-3-phosphate + Tetradecenoyl-ACP -> ACP + 1-tetradec-7-enoyl-sn-glycerol 3-phosphate  (cytosol_0)
   Genes: Lelliottia_amnigena_S37_bc37__testmultiplegenomes.RAST.CDS.1321 or Lelliottia_amnigena_S37_bc37__testmultiplegenomes.RAST.CDS.6808

87. Lysophospholipase L1 (2-acylglycerophosphotidate, n-C14:1) (periplasm) (rxn08798_c0), EC 3.1.1.5
   H2O + 1-tetradec-7-enoyl-sn-glycerol 3-phosphate -> 2 H+ + Glycerol-3-phosphate + tetradecenoate  (cytosol_0)
   Genes: Lelliottia_amnigena_S37_bc37__testmultiplegenomes.RAST.CDS.1968 or Lelliottia_amnigena_S37_bc37__testmultiplegenomes.RAST.CDS.1970 or Lelliottia_amnigena_S37_bc37__testmultiplegenomes.RAST.CDS.1969

88. Phosphatidylglycerol synthase (n-C16:0) (rxn09111_c0), EC 2.7.8.5
   Glycerol-3-phosphate + CDP-1,2-dihexadecanoylglycerol <-> CMP + Phosphatidylglycerophosphate dihexadecanoyl  (cytosol_0)
   Genes: Lelliottia_amnigena_S37_bc37__testmultiplegenomes.RAST.CDS.4494 or Lelliottia_amnigena_S37_bc37__testmultiplegenomes.RAST.CDS.4495

89. phosphatidylglycerol phosphate phosphatase (n-C16:0) (rxn09104_c0), EC 3.1.3.27
   H2O + Phosphatidylglycerophosphate dihexadecanoyl -> Phosphate + H+ + Phosphatidylglycerol dihexadecanoyl  (cytosol_0)
   Genes: Lelliottia_amnigena_S37_bc37__testmultiplegenomes.RAST.CDS.4029

90. apolipoprotein N-acyltransferase (phosphatidylglycerol, periplasm) (rxn08120_c0)
   applipoprotein + Phosphatidylglycerol dihexadecanoyl <-> H+ + Lipoprotein + 2-Acyl-sn-glycero-3-phosphoglycerol hexadecanoyl  (cytosol_0)
   Genes: Lelliottia_amnigena_S37_bc37__testmultiplegenomes.RAST.CDS.6193

91. apolipoprotein N-acyltransferase (phosphatidylethanolamine, periplasm) (rxn08119_c0)
   applipoprotein + phosphatidylethanolamine dihexadecanoyl <-> H+ + Lipoprotein + 2-Acyl-sn-glycero-3-phosphoethanolamine (n-C16:0)  (cytosol_0)
   Genes: Lelliottia_amnigena_S37_bc37__testmultiplegenomes.RAST.CDS.6193

92. 2-acyl-glycerophospho-ethanolamine acyltransferase (n-C16:0) (rxn07949_c0), EC 2.3.1.40
   ATP + Palmitate + 2-Acyl-sn-glycero-3-phosphoethanolamine (n-C16:0) -> PPi + AMP + H+ + phosphatidylethanolamine dihexadecanoyl  (cytosol_0)
   Genes: (Lelliottia_amnigena_S37_bc37__testmultiplegenomes.RAST.CDS.5777 or Lelliottia_amnigena_S37_bc37__testmultiplegenomes.RAST.CDS.5778) or (Lelliottia_amnigena_S37_bc37__testmultiplegenomes.RAST.CDS.5777 or Lelliottia_amnigena_S37_bc37__testmultiplegenomes.RAST.CDS.5778)

93. 2-acyl-glycerophospho-glycerol acyltransferase (n-C16:0) (rxn07963_c0), EC 2.3.1.40
   ATP + Palmitate + 2-Acyl-sn-glycero-3-phosphoglycerol hexadecanoyl -> PPi + AMP + H+ + Phosphatidylglycerol dihexadecanoyl  (cytosol_0)
   Genes: (Lelliottia_amnigena_S37_bc37__testmultiplegenomes.RAST.CDS.5777 or Lelliottia_amnigena_S37_bc37__testmultiplegenomes.RAST.CDS.5778) or (Lelliottia_amnigena_S37_bc37__testmultiplegenomes.RAST.CDS.5778 or Lelliottia_amnigena_S37_bc37__testmultiplegenomes.RAST.CDS.5777)

94. Lysophospholipase L2 (2-acylglycerophosphoglycerol, n-C16:0) (rxn08848_c0), EC 3.1.1.5
   H2O + 2-Acyl-sn-glycero-3-phosphoglycerol hexadecanoyl <-> H+ + Palmitate + Glycerophosphoglycerol  (cytosol_0)
   Genes: Lelliottia_amnigena_S37_bc37__testmultiplegenomes.RAST.CDS.1969 or Lelliottia_amnigena_S37_bc37__testmultiplegenomes.RAST.CDS.1970 or Lelliottia_amnigena_S37_bc37__testmultiplegenomes.RAST.CDS.1968

95. Lysophospholipase L2 (2-acylglycerophosphotidate, n-C16:0) (rxn08820_c0), EC 3.1.1.5
   H2O + 2-hexadecanoyl-sn-glycerol 3-phosphate <-> 2 H+ + Glycerol-3-phosphate + Palmitate  (cytosol_0)
   Genes: Lelliottia_amnigena_S37_bc37__testmultiplegenomes.RAST.CDS.1970 or Lelliottia_amnigena_S37_bc37__testmultiplegenomes.RAST.CDS.1969 or Lelliottia_amnigena_S37_bc37__testmultiplegenomes.RAST.CDS.1968

96. Phosphatidylglycerol synthase (n-C18:1) (rxn09114_c0), EC 2.7.8.5
   Glycerol-3-phosphate + CDP-1,2-dioctadec-11-enoylglycerol <-> CMP + Phosphatidylglycerophosphate dioctadec-11-enoyl  (cytosol_0)
   Genes: Lelliottia_amnigena_S37_bc37__testmultiplegenomes.RAST.CDS.4495 or Lelliottia_amnigena_S37_bc37__testmultiplegenomes.RAST.CDS.4494

97. phosphatidylglycerol phosphate phosphatase (n-C18:1) (rxn09107_c0), EC 3.1.3.27
   H2O + Phosphatidylglycerophosphate dioctadec-11-enoyl -> Phosphate + H+ + Phosphatidylglycerol dioctadec-11-enoyl  (cytosol_0)
   Genes: Lelliottia_amnigena_S37_bc37__testmultiplegenomes.RAST.CDS.4029

98. Lysophospholipase L2 (2-acylglycerophosphotidate, n-C18:0) (rxn08822_c0), EC 3.1.1.5
   H2O + 2-octadecanoyl-sn-glycerol 3-phosphate <-> 2 H+ + Glycerol-3-phosphate + ocdca  (cytosol_0)
   Genes: Lelliottia_amnigena_S37_bc37__testmultiplegenomes.RAST.CDS.1969 or Lelliottia_amnigena_S37_bc37__testmultiplegenomes.RAST.CDS.1970 or Lelliottia_amnigena_S37_bc37__testmultiplegenomes.RAST.CDS.1968

99. isopentadecanoyl-glycerol-3-phosphate O-acyltransferase (rxn10208_c0), EC 2.3.1.15
   Glycerol-3-phosphate + fa3coa -> CoA + 1-isopentadecanoyl-sn-glycerol 3-phosphate  (cytosol_0)
   Genes: Lelliottia_amnigena_S37_bc37__testmultiplegenomes.RAST.CDS.1321

100. Lysophospholipase L1 (2-acylglycerophosphotidate, n-C18:0) (periplasm) (rxn08801_c0), EC 3.1.1.5
   H2O + 1-octadecanoyl-sn-glycerol 3-phosphate <-> H+ + Glycerol-3-phosphate + ocdca  (cytosol_0)
   Genes: Lelliottia_amnigena_S37_bc37__testmultiplegenomes.RAST.CDS.1968 or Lelliottia_amnigena_S37_bc37__testmultiplegenomes.RAST.CDS.1969 or Lelliottia_amnigena_S37_bc37__testmultiplegenomes.RAST.CDS.1970

101. isohexadecanoyl-CDPdiacylglycerol:sn-glycerol-3-phosphate 3-phosphatidyltransferase (rxn10264_c0), EC 2.7.8.5
   Glycerol-3-phosphate + CDP-1,2-diisohexadecanoylglycerol <-> CMP + Diisohexadecanoylphosphatidylglycerophosphate  (cytosol_0)
   Genes: Lelliottia_amnigena_S37_bc37__testmultiplegenomes.RAST.CDS.4494 or Lelliottia_amnigena_S37_bc37__testmultiplegenomes.RAST.CDS.4495

102. isohexadecanoyl-Phosphatidylglycerophosphate phosphohydrolase (rxn10270_c0), EC 3.1.3.27
   H2O + Diisohexadecanoylphosphatidylglycerophosphate -> Phosphate + H+ + Diisohexadecanoylphosphatidylglycerol  (cytosol_0)
   Genes: Lelliottia_amnigena_S37_bc37__testmultiplegenomes.RAST.CDS.4029

103. Lysophospholipase L2 (2-acylglycerophosphotidate, n-C16:1) (rxn08821_c0), EC 3.1.1.5
   H2O + 2-hexadec-9-enoyl-sn-glycerol 3-phosphate <-> 2 H+ + Glycerol-3-phosphate + hexadecenoate  (cytosol_0)
   Genes: Lelliottia_amnigena_S37_bc37__testmultiplegenomes.RAST.CDS.1968 or Lelliottia_amnigena_S37_bc37__testmultiplegenomes.RAST.CDS.1970 or Lelliottia_amnigena_S37_bc37__testmultiplegenomes.RAST.CDS.1969

104. Phosphatidylglycerol synthase (n-C18:0) (rxn09113_c0), EC 2.7.8.5
   Glycerol-3-phosphate + CDP-1,2-dioctadecanoylglycerol <-> CMP + Phosphatidylglycerophosphate dioctadecanoyl  (cytosol_0)
   Genes: Lelliottia_amnigena_S37_bc37__testmultiplegenomes.RAST.CDS.4495 or Lelliottia_amnigena_S37_bc37__testmultiplegenomes.RAST.CDS.4494

105. phosphatidylglycerol phosphate phosphatase (n-C18:0) (rxn09106_c0), EC 3.1.3.27
   H2O + Phosphatidylglycerophosphate dioctadecanoyl -> Phosphate + H+ + Phosphatidylglycerol dioctadecanoyl  (cytosol_0)
   Genes: Lelliottia_amnigena_S37_bc37__testmultiplegenomes.RAST.CDS.4029

106. stearoyl-cardiolipin synthase (rxn10336_c0)
   2 Phosphatidylglycerol dioctadecanoyl -> Stearoylcardiolipin (B. subtilis) + Glycerol  (cytosol_0)
   Genes: unknown gene

107. glycerol-3-phosphate acyltransferase (C14:0) (rxn08547_c0), EC 2.3.1.15
   Glycerol-3-phosphate + Myristoyl-ACP -> ACP + 1-tetradecanoyl-sn-glycerol 3-phosphate  (cytosol_0)
   Genes: Lelliottia_amnigena_S37_bc37__testmultiplegenomes.RAST.CDS.1321

108. 1-tetradecanoyl-sn-glycerol 3-phosphate O-acyltransferase (n-C14:0) (rxn08084_c0), EC 2.3.1.51
   H+ + Myristoyl-ACP + 1-tetradecanoyl-sn-glycerol 3-phosphate -> ACP + 1,2-ditetradecanoyl-sn-glycerol 3-phosphate  (cytosol_0)
   Genes: Lelliottia_amnigena_S37_bc37__testmultiplegenomes.RAST.CDS.6029 or Lelliottia_amnigena_S37_bc37__testmultiplegenomes.RAST.CDS.6030

109. CDP-diacylglycerol synthetase (n-C14:0) (rxn08307_c0), EC 2.7.7.41
   CTP + 1,2-ditetradecanoyl-sn-glycerol 3-phosphate -> PPi + H+ + CDP-1,2-ditetradecanoylglycerol  (cytosol_0)
   Genes: Lelliottia_amnigena_S37_bc37__testmultiplegenomes.RAST.CDS.591

110. Phosphatidylserine syntase (n-C14:0) (rxn09206_c0), EC 2.7.8.8
   L-Serine + CDP-1,2-ditetradecanoylglycerol -> CMP + 2 H+ + phosphatidylserine ditetradecanoyl  (cytosol_0)
   Genes: Lelliottia_amnigena_S37_bc37__testmultiplegenomes.RAST.CDS.5394

111. Phosphatidylserine decarboxylase (n-C14:0) (rxn09198_c0), EC 4.1.1.65
   2 H+ + phosphatidylserine ditetradecanoyl -> CO2 + phosphatidylethanolamine ditetradecanoyl  (cytosol_0)
   Genes: Lelliottia_amnigena_S37_bc37__testmultiplegenomes.RAST.CDS.1160

112. CDP-Diacylglycerol pyrophostatase (n-C14:0) (rxn08200_c0), EC 3.6.1.26
   H2O + CDP-1,2-ditetradecanoylglycerol -> CMP + H+ + 1,2-ditetradecanoyl-sn-glycerol 3-phosphate  (cytosol_0)
   Genes: Lelliottia_amnigena_S37_bc37__testmultiplegenomes.RAST.CDS.1830

113. Phosphatidylglycerol synthase (n-C14:0) (rxn09109_c0), EC 2.7.8.5
   Glycerol-3-phosphate + CDP-1,2-ditetradecanoylglycerol <-> CMP + Phosphatidylglycerophosphate ditetradecanoyl  (cytosol_0)
   Genes: Lelliottia_amnigena_S37_bc37__testmultiplegenomes.RAST.CDS.4494 or Lelliottia_amnigena_S37_bc37__testmultiplegenomes.RAST.CDS.4495

114. phosphatidylglycerol phosphate phosphatase (n-C14:0) (rxn09102_c0), EC 3.1.3.27
   H2O + Phosphatidylglycerophosphate ditetradecanoyl -> Phosphate + H+ + Phosphatidylglycerol ditetradecanoyl  (cytosol_0)
   Genes: Lelliottia_amnigena_S37_bc37__testmultiplegenomes.RAST.CDS.4029

115. Lysophospholipase L1 (2-acylglycerophosphotidate, n-C14:0) (periplasm) (rxn08797_c0), EC 3.1.1.5
   H2O + 1-tetradecanoyl-sn-glycerol 3-phosphate <-> H+ + Glycerol-3-phosphate + Myristic acid  (cytosol_0)
   Genes: Lelliottia_amnigena_S37_bc37__testmultiplegenomes.RAST.CDS.1970 or Lelliottia_amnigena_S37_bc37__testmultiplegenomes.RAST.CDS.1969 or Lelliottia_amnigena_S37_bc37__testmultiplegenomes.RAST.CDS.1968

116. isotetradecanoyl-glycerol-3-phosphate O-acyltransferase (rxn10207_c0), EC 2.3.1.15
   Glycerol-3-phosphate + fa1coa -> CoA + 1-isotetradecanoyl-sn-glycerol 3-phosphate  (cytosol_0)
   Genes: Lelliottia_amnigena_S37_bc37__testmultiplegenomes.RAST.CDS.1321

117. myristoyl-glycerol-3-phosphate O-acyltransferase (rxn10203_c0), EC 2.3.1.15
   Glycerol-3-phosphate + Myristoyl-CoA -> CoA + 1-tetradecanoyl-sn-glycerol 3-phosphate  (cytosol_0)
   Genes: Lelliottia_amnigena_S37_bc37__testmultiplegenomes.RAST.CDS.1321

118. glycerol-3-phosphate acyltransferase (C18:1) (rxn08552_c0), EC 2.3.1.15
   2 H+ + Glycerol-3-phosphate + Octadecenoyl-ACP -> ACP + 1-octadec-11-enoyl-sn-glycerol 3-phosphate  (cytosol_0)
   Genes: Lelliottia_amnigena_S37_bc37__testmultiplegenomes.RAST.CDS.1321

119. 1-octadec-7-enoyl-sn-glycerol 3-phosphate O-acyltransferase (n-C18:1) (rxn08089_c0), EC 2.3.1.51
   H+ + Octadecenoyl-ACP + 1-octadec-11-enoyl-sn-glycerol 3-phosphate -> ACP + 1,2-dioctadec-11-enoyl-sn-glycerol 3-phosphate  (cytosol_0)
   Genes: Lelliottia_amnigena_S37_bc37__testmultiplegenomes.RAST.CDS.6029 or Lelliottia_amnigena_S37_bc37__testmultiplegenomes.RAST.CDS.6030

120. diacylglycerol kinase (n-C18:1) (rxn08300_c0), EC 2.7.1.107
   ATP + 1,2-Diacyl-sn-glycerol dioctadec-11-enoyl <-> ADP + 1,2-dioctadec-11-enoyl-sn-glycerol 3-phosphate  (cytosol_0)
   Genes: Lelliottia_amnigena_S37_bc37__testmultiplegenomes.RAST.CDS.1320

121. CDP-diacylglycerol synthetase (n-C18:1) (rxn08312_c0), EC 2.7.7.41
   CTP + 1,2-dioctadec-11-enoyl-sn-glycerol 3-phosphate -> PPi + H+ + CDP-1,2-dioctadec-11-enoylglycerol  (cytosol_0)
   Genes: Lelliottia_amnigena_S37_bc37__testmultiplegenomes.RAST.CDS.591

122. CDP-Diacylglycerol pyrophostatase (n-C18:1) (rxn08205_c0), EC 3.6.1.26
   H2O + CDP-1,2-dioctadec-11-enoylglycerol -> CMP + H+ + 1,2-dioctadec-11-enoyl-sn-glycerol 3-phosphate  (cytosol_0)
   Genes: Lelliottia_amnigena_S37_bc37__testmultiplegenomes.RAST.CDS.1830

123. Phosphatidylserine syntase (n-C18:1) (rxn09211_c0), EC 2.7.8.8
   L-Serine + CDP-1,2-dioctadec-11-enoylglycerol -> CMP + 2 H+ + phosphatidylserine dioctadec-11-enoyl  (cytosol_0)
   Genes: Lelliottia_amnigena_S37_bc37__testmultiplegenomes.RAST.CDS.5394

124. Phosphatidylserine decarboxylase (n-C18:1) (rxn09203_c0), EC 4.1.1.65
   2 H+ + phosphatidylserine dioctadec-11-enoyl -> CO2 + phosphatidylethanolamine dioctadec-11-enoyl  (cytosol_0)
   Genes: Lelliottia_amnigena_S37_bc37__testmultiplegenomes.RAST.CDS.1160

125. Phosphatidylglycerol synthase (n-C14:1) (rxn09110_c0), EC 2.7.8.5
   Glycerol-3-phosphate + CDP-1,2-ditetradec-7-enoylglycerol <-> CMP + Phosphatidylglycerophosphate ditetradec-7-enoyl  (cytosol_0)
   Genes: Lelliottia_amnigena_S37_bc37__testmultiplegenomes.RAST.CDS.4494 or Lelliottia_amnigena_S37_bc37__testmultiplegenomes.RAST.CDS.4495

126. phosphatidylglycerol phosphate phosphatase (n-C14:1) (rxn09103_c0), EC 3.1.3.27
   H2O + Phosphatidylglycerophosphate ditetradec-7-enoyl -> Phosphate + H+ + Phosphatidylglycerol ditetradec-7-enoyl  (cytosol_0)
   Genes: Lelliottia_amnigena_S37_bc37__testmultiplegenomes.RAST.CDS.4029

127. Lysophospholipase L2 (2-acylglycerophosphotidate, n-C14:0) (rxn08818_c0), EC 3.1.1.5
   H2O + 2-tetradecanoyl-sn-glycerol 3-phosphate <-> 2 H+ + Glycerol-3-phosphate + Myristic acid  (cytosol_0)
   Genes: Lelliottia_amnigena_S37_bc37__testmultiplegenomes.RAST.CDS.1968 or Lelliottia_amnigena_S37_bc37__testmultiplegenomes.RAST.CDS.1970 or Lelliottia_amnigena_S37_bc37__testmultiplegenomes.RAST.CDS.1969

128. Glycerophosphodiester phosphodiesterase (Glycerophosphoserine) (rxn08668_c0), EC 3.1.4.46
   H2O + Glycerophosphoserine <-> L-Serine + H+ + Glycerol-3-phosphate  (cytosol_0)
   Genes: Lelliottia_amnigena_S37_bc37__testmultiplegenomes.RAST.CDS.2208

129. isohexadecanoyl-CDPdiacylglycerol-serine O-phosphatidyltransferase (rxn10231_c0), EC 2.7.8.8
   L-Serine + CDP-1,2-diisohexadecanoylglycerol -> CMP + 2 H+ + Diisohexadecanoylphosphatidylserine  (cytosol_0)
   Genes: Lelliottia_amnigena_S37_bc37__testmultiplegenomes.RAST.CDS.5394

130. isohexadecanoyl-phosphatidylserine decarboxylase (rxn10237_c0), EC 4.1.1.65
   2 H+ + Diisohexadecanoylphosphatidylserine -> CO2 + Diisohexadecanoylphosphatidylethanolamine  (cytosol_0)
   Genes: Lelliottia_amnigena_S37_bc37__testmultiplegenomes.RAST.CDS.1160

131. isotetradecanoyl-CDPdiacylglycerol-serine O-phosphatidyltransferase (rxn10228_c0), EC 2.7.8.8
   L-Serine + CDP-1,2-diisotetradecanoylglycerol -> CMP + 2 H+ + Diisotetradecanoylphosphatidylserine  (cytosol_0)
   Genes: Lelliottia_amnigena_S37_bc37__testmultiplegenomes.RAST.CDS.5394

132. isotetradecanoyl-phosphatidylserine decarboxylase (rxn10234_c0), EC 4.1.1.65
   2 H+ + Diisotetradecanoylphosphatidylserine -> CO2 + Diisotetradecanoylphosphatidylethanolamine  (cytosol_0)
   Genes: Lelliottia_amnigena_S37_bc37__testmultiplegenomes.RAST.CDS.1160

133. L-Serine hydro-lyase (adding homocysteine) (rxn00953_c0), EC 4.2.1.22
   L-Serine + Homocysteine <-> H2O + Cystathionine  (cytosol_0)
   Genes: Lelliottia_amnigena_S37_bc37__testmultiplegenomes.RAST.CDS.3056 or Lelliottia_amnigena_S37_bc37__testmultiplegenomes.RAST.CDS.3057

134. Cystathionine L-homocysteine-lyase (deaminating) (rxn00950_c0), EC 4.4.1.8
   H2O + Cystathionine -> NH3 + Pyruvate + Homocysteine  (cytosol_0)
   Genes: Lelliottia_amnigena_S37_bc37__testmultiplegenomes.RAST.CDS.6009 or Lelliottia_amnigena_S37_bc37__testmultiplegenomes.RAST.CDS.6008 or Lelliottia_amnigena_S37_bc37__testmultiplegenomes.RAST.CDS.6010

135. Phosphatidylserine syntase (n-C16:1) (rxn09209_c0), EC 2.7.8.8
   L-Serine + CDP-1,2-dihexadec-9-enoylglycerol -> CMP + 2 H+ + phosphatidylserine dihexadec-9-enoyl  (cytosol_0)
   Genes: Lelliottia_amnigena_S37_bc37__testmultiplegenomes.RAST.CDS.5394

136. Phosphatidylserine decarboxylase (n-C16:1) (rxn09201_c0), EC 4.1.1.65
   2 H+ + phosphatidylserine dihexadec-9-enoyl -> CO2 + phosphatidylethanolamine dihexadec-9enoyl  (cytosol_0)
   Genes: Lelliottia_amnigena_S37_bc37__testmultiplegenomes.RAST.CDS.1160

137. anteisopentadecanoyl-CDPdiacylglycerol-serine O-phosphatidyltransferase (rxn10230_c0), EC 2.7.8.8
   L-Serine + CDP-1,2-dianteisopentadecanoylglycerol -> CMP + 2 H+ + Dianteisopentadecanoylphosphatidylserine  (cytosol_0)
   Genes: Lelliottia_amnigena_S37_bc37__testmultiplegenomes.RAST.CDS.5394